Organism: Bos mutus. Proteins placed by automatic annotation (unreviewed entries).

Sub-pathway: isopentenyl diphosphate from (R)-mevalonate
Step 1 of 3: mevalonate kinase (EC 2.7.1.36). Genes: E5288_WYG005970 (A0A6B0QU79)
  (R)-mevalonate + ATP = (R)-5-phosphomevalonate + ADP + H(+) [RHEA:17065]
Step 2 of 3: phosphomevalonate kinase (EC 2.7.4.2). Genes: E5288_WYG015205 (A0A6B0S0A0)
  (R)-5-phosphomevalonate + ATP = (R)-5-diphosphomevalonate + ADP [RHEA:16341]

Pathway: isopentenyl diphosphate biosynthesis via mevalonate pathway (isoprenoid biosynthesis) in Bos mutus.
